AGORA2 Pseudomonas otitidis LNU E 001: Aminosugar metabolism
Organism: Pseudomonas otitidis LNU E 001
9 reactions and 10 genes.
Reactions are grouped by the subsystem they have in other AGORA2 strains.

reaction | equation | compartment | EC | gene rule | PMID
AGDC: N-Acetylglucosamine-6-Phosphate Deacetylase | N-acetyl-D-glucosamine 6-phosphate(2-) + H2O → Acetate + D-Glucosamine 6-phosphate | cytoplasm | 3.5.1.25 | CR65_RS0119795 | -
G6PDA: Glucosamine-6-Phosphate Deaminase | D-Glucosamine 6-phosphate + H2O → D-Fructose 6-phosphate + Ammonium | cytoplasm | 3.5.99.6 | CR65_RS0119790 | -
GF6PTA: Glutamine-Fructose-6-Phosphate Transaminase | D-Fructose 6-phosphate + L-glutamine → D-Glucosamine 6-phosphate + L-glutamate | cytoplasm | 2.6.1.16 | CR65_RS0111360 | -
UAGDP: UDP-N-Acetylglucosamine Diphosphorylase | N-Acetyl-D-glucosamine 1-phosphate + H+ + UTP → Diphosphate + UDP-N-acetyl-alpha-D-glucosamine(2-) | cytoplasm | 2.7.7.23 | CR65_RS0111375 and CR65_RS0111375 | -
UAG2E: UDP-N-acetylglucosamine 2-epimerase | UDP-N-acetyl-alpha-D-glucosamine(2-) ⇌ UDP-N-acetyl-D-mannosamine | cytoplasm | 5.1.3.14 | CR65_RS0113250 | -
UAG2EMA: UDP-N-acetyl-D-glucosamine 2-epimerase (Hydrolysis) | H2O + UDP-N-acetyl-alpha-D-glucosamine(2-) ⇌ N-acetyl-D-mannosamine + H+ + UDP | cytoplasm | 3.2.1.183, 5.1.3.14, 5.1.3.7 | CR65_RS0113250 | -
UAG4E: UDP-N-Acetylglucosamine 4-Epimerase | UDP-N-acetyl-alpha-D-glucosamine(2-) ⇌ UDP-N-acetyl-D-galactosamine(2-) | cytoplasm | 5.1.3.7 | CR65_RS0126860 or CR65_RS0113255 or CR65_RS0122145 | -
UAGAAT: UDP-N-acetylglucosamine acyltransferase | (R)-3-Hydroxytetradecanoyl-[acyl-carrier protein] + UDP-N-acetyl-alpha-D-glucosamine(2-) ⇌ acyl carrier protein + UDP-3-O-(3-hydroxytetradecanoyl)-N-acetylglucosamine | cytoplasm | 2.3.1.129 | CR65_RS0120380 | -
UAGCVT_r: UDP-N-acetylglucosamine 1-carboxyvinyltransferase (EC 2.5.1.7) | Phosphoenolpyruvate + UDP-N-acetyl-alpha-D-glucosamine(2-) ⇌ phosphate + UDP-N-acetyl-3-O-(1-carboxyvinyl)-D-glucosamine | cytoplasm | 2.5.1.7 | CR65_RS0117190 | -

Genes: CR65_RS0119795, CR65_RS0119790, CR65_RS0111360, CR65_RS0113250, CR65_RS0126860, CR65_RS0113255, CR65_RS0122145, CR65_RS0120380, CR65_RS0117190, CR65_RS0111375